Huntington disease - Microcebus murinus (gray mouse lemur)
KEGG pathway mmur05016
Organism: Microcebus murinus (gray mouse lemur) (Eukaryotes > Animals > Mammals > Primates)
The steps and any description are KEGG's general ones. This genome's genes are matched to them by orthology.
Class: Human Diseases > Neurodegenerative disease

Huntington disease (HD) is an autosomal-dominant neurodegenerative disorder that primarily affects medium spiny striatal neurons (MSN). The symptoms are choreiform, involuntary movements, personality changes and dementia. HD is caused by a CAG repeat expansion in the IT15 gene, which results in a long stretch of polyglutamine (polyQ) close to the amino-terminus of the HD protein huntingtin (Htt). Mutant Htt (mHtt) has effects both in the cytoplasm and in the nucleus. Full-length huntingtin is cleaved by proteases in the cytoplasm, leading to the formation of cytoplasmic and neuritic aggregates. mHtt also alters vesicular transport and recycling, causes cytosolic and mitochondrial Ca2+  overload, triggers endoplasmic reticulum stress through proteasomal dysfunction, and impairs autophagy function, increasing neuronal death susceptibility. N-terminal fragments containing the polyQ strech translocate to the nucleus where they impair transcription and induce neuronal death.

## Interactions and regulation (reference wiring, genes placed by orthology)
- HTT has lost its interaction with REST.
- The complex of REST + RCOR1 + SIN3A + HDAC2/HDAC1 represses expression of BDNF.
- HTT has lost its interaction with the complex of CLTA/CLTB/CLTC + AP2A1 group (AP2A1, AP2A2, AP2B1, AP2M1, AP2S1) + HIP1.
- HTT activates MAPK8/MAPK10/MAPK9.
- MAPK8/MAPK10/MAPK9 inhibits KIF5C group (KIF5C, KIF5A, KIF5B, KLC2, KLC3, KLC4, 105861075 [KLC]) by phosphorylation.
- HTT has lost its interaction with HIP1.
- The complex of HIP1 + IFT57 + CASP8 activates CASP3/105880624 [CASP3].
- The complex of CREB1 group (CREB1, CREB3L2, CREB3L3, CREB3, CREB3L1, CREB3L4, CREB5) + HTT + TAF4B/TAF4 has lost its interaction with PPARGC1A.
- PPARGC1A has lost its interaction with TFAM, NRF1, SOD1, SOD2 and GPX3 group (GPX3, GPX5, GPX6, GPX1, GPX8, GPX7, GPX2).
- HTT inhibits STX1A.
- STX1A inhibits CACNA1B.
- The complex of HTT + TP53 induces expression of BAX and BBC3.
- L-Glutamate activates GRM5, GRIN1/GRIN2B and GRIA1 group (GRIA1, GRIA2, GRIA3, GRIA4).
- GRM5 activates GNAQ.
- GNAQ activates PLCB1 group (PLCB1, PLCB2, PLCB3, PLCB4).
- PLCB1 group activates D-myo-Inositol 1,4,5-trisphosphate.
- D-myo-Inositol 1,4,5-trisphosphate activates ITPR1.
- DLG4 activates GRIN1/GRIN2B.
- Calcium cation activates TGM2.
- HTT activates ITPR1.
- HTT inhibits SDHA group (SDHA, SDHB, SDHC, SDHD, 105882171 [SDHC], 105863187 [SDHD]) and CYTB group (CYTB, CYC1, UQCRC1, UQCRC2, UQCRH, UQCRB, UQCRQ, UQCR10, UQCR11, 105877012 [UQCRFS1], 105857182 [QCR9]).
- HTT indirectly inhibits KCNJ10.
- The complex of ERN1 + TRAF2 activates MAP3K5.
- MAP3K5 activates MAP2K7.
- MAP2K7 activates MAPK8/MAPK10/MAPK9 by phosphorylation.
- HTT activates MAP3K10.
- HTT inhibits the complex of PSMA6 group (PSMA6, PSMA2, PSMA4, PSMA8, PSMA7, PSMA5, PSMA1, PSMA3, PSMB6, PSMB7, PSMB3, PSMB2, PSMB5, PSMB1, PSMB4, 105874909 [PSMA2]) + PSMC2 group (PSMC2, PSMC1, PSMC4, PSMC6, PSMC3, PSMC5, PSMD2, PSMD1, PSMD3, PSMD9, PSMD12, PSMD11, PSMD6, PSMD7, PSMD13, PSMD4, PSMD14, PSMD8, ADRM1, SEM1, 109730163 [PSMD6]).
- MAP3K10 activates MAP2K7 by phosphorylation.
- CYCS/105876468 [CYC]/105883029 [CYC] activates CASP9.
- CASP9 activates CASP3/105880624 [CASP3].
- APAF1 activates CASP9.
- MTOR inhibits the complex of ULK1/ULK2 + ATG13 + RB1CC1 + ATG101 by phosphorylation.
- AMBRA1 activates BECN1 by phosphorylation.
- HTT inhibits BECN1.
- ATG2A/ATG2B binds WIPI1/WIPI2.
- RB1CC1 activates the complex of BECN1 + PIK3R4 + NRBF2 + PIK3C3 + ATG14 by phosphorylation.
- The complex of BECN1 + PIK3R4 + NRBF2 + PIK3C3 + ATG14 activates 1-Phosphatidyl-1D-myo-inositol 3-phosphate.
- 1-Phosphatidyl-1D-myo-inositol 3-phosphate activates WIPI1/WIPI2.

## Genes
- SDHA (105876466): succinate dehydrogenase [ubiquinone] flavoprotein subunit, mitochondrial isoform X1 [K00234; EC 1.3.5.1]
- SDHB (105870472): succinate dehydrogenase [ubiquinone] iron-sulfur subunit, mitochondrial [K00235; EC 1.3.5.1]
- SDHC (105873557): succinate dehydrogenase cytochrome b560 subunit, mitochondrial [K00236]
- 105882171: succinate dehydrogenase (ubiquinone) cytochrome b560 subunit [K00236]
- SDHD (105862943): succinate dehydrogenase [ubiquinone] cytochrome b small subunit, mitochondrial isoform X1 [K00237]
- 105863187: succinate dehydrogenase (ubiquinone) membrane anchor subunit [K00237]
- 105877012: ubiquinol-cytochrome c reductase iron-sulfur subunit [K00411; EC 7.1.1.8]
- CYTB (26823990): cytochrome b [K00412]
- CYC1 (105868860): ubiquinol-cytochrome c reductase cytochrome c1 subunit [K00413]
- UQCRC1 (105874931): ubiquinol-cytochrome c reductase core subunit 1 [K00414]
- UQCRC2 (105885296): ubiquinol-cytochrome c reductase core subunit 2 [K00415]
- UQCRH (105877497): ubiquinol-cytochrome c reductase subunit 6 [K00416]
- UQCRB (105875650): ubiquinol-cytochrome c reductase subunit 7 [K00417]
- UQCRQ (105869963): ubiquinol-cytochrome c reductase subunit 8 [K00418]
- 105857182: ubiquinol-cytochrome c reductase subunit 9 [K00419]
- UQCR10 (105870914): ubiquinol-cytochrome c reductase subunit 9 [K00419]
- UQCR11 (105860777): ubiquinol-cytochrome c reductase subunit 10 [K00420]
- GPX3 (105858033): glutathione peroxidase [K00432; EC 1.11.1.9]
- GPX5 (105858680): glutathione peroxidase [K00432; EC 1.11.1.9]
- GPX6 (105858683): glutathione peroxidase [K00432; EC 1.11.1.9]
- GPX1 (105874958): glutathione peroxidase [K00432; EC 1.11.1.9]
- GPX8 (105877302): glutathione peroxidase [K00432; EC 1.11.1.9]
- GPX7 (105877562): glutathione peroxidase [K00432; EC 1.11.1.9]
- GPX2 (105878354): glutathione peroxidase [K00432; EC 1.11.1.9]
- PIK3C3 (105885389): phosphatidylinositol 3-kinase catalytic subunit type 3 [K00914; EC 2.7.1.137]
- APAF1 (105883940): apoptotic protease-activating factor 1 [K02084]
- ATP8 (26823978): ATP synthase F0 subunit 8 [K02125]
- ATP6 (26823979): ATP synthase F0 subunit 6 [K02126]
- ATP5PB (105864015): ATP synthase F(0) complex subunit B1, mitochondrial isoform X1 [K02127]
- ATP5MC3 (105865079): ATP synthase F(0) complex subunit C3, mitochondrial [K02128]
- ATP5MC2 (105870975): ATP synthase F(0) complex subunit C2, mitochondrial isoform X1 [K02128]
- 105871783: F-type H+-transporting ATPase subunit c [K02128]
- ATP5MC1 (105885081): ATP synthase F(0) complex subunit C1, mitochondrial [K02128]
- ATP5PF (105871213): ATP synthase-coupling factor 6, mitochondrial [K02131]
- 105856555: F-type H+-transporting ATPase subunit alpha [K02132]
- 105874841: F-type H+-transporting ATPase subunit alpha [K02132]
- ATP5F1A (105885383): LOW QUALITY PROTEIN: ATP synthase subunit alpha, mitochondrial [K02132]
- 105865518: F-type H+-transporting ATPase subunit beta [K02133; EC 7.1.2.2]
- ATP5F1B (105865739): F-type H+-transporting ATPase subunit beta [K02133; EC 7.1.2.2]
- 105870333: F-type H+-transporting ATPase subunit beta [K02133; EC 7.1.2.2]
- ATP5F1D (105860785): ATP synthase subunit delta, mitochondrial [K02134]
- ATP5F1E (109729710): ATP synthase subunit epsilon, mitochondrial [K02135]
- ATP5F1C (105858234): LOW QUALITY PROTEIN: ATP synthase subunit gamma, mitochondrial [K02136]
- 105863646: F-type H+-transporting ATPase subunit gamma [K02136]
- 105863924: F-type H+-transporting ATPase subunit gamma [K02136]
- ATP5PO (105861500): ATP synthase subunit O, mitochondrial [K02137]
- 105857636: F-type H+-transporting ATPase subunit d [K02138]
- BAX (105865602): apoptosis regulator BAX isoform X2 [K02159]
- 105880624: caspase 3 [K02187; EC 3.4.22.56]
- CASP3 (105882502): caspase-3 isoform X2 [K02187; EC 3.4.22.56]
- COX1 (26823973): cytochrome c oxidase subunit I [K02256; EC 7.1.1.9]
- COX2 (26823976): cytochrome c oxidase subunit II [K02261]
- COX3 (26823980): cytochrome c oxidase subunit III [K02262]
- COX4I2 (105866063): cytochrome c oxidase subunit 4 [K02263]
- 105871362: cytochrome c oxidase subunit 4 [K02263]
- COX5A (105854855): cytochrome c oxidase subunit 5a [K02264]
- 105858681: cytochrome c oxidase subunit 5a [K02264]
- COX5B (105883659): cytochrome c oxidase subunit 5b [K02265]
- COX6A1 (105866929): cytochrome c oxidase subunit 6a [K02266]
- COX6A2 (105871035): cytochrome c oxidase subunit 6a [K02266]
- 105863327: cytochrome c oxidase subunit 6b [K02267]
- COX6B1 (105876919): cytochrome c oxidase subunit 6b [K02267]
- COX6B2 (105877215): cytochrome c oxidase subunit 6b [K02267]
- 109729274: cytochrome c oxidase subunit 6b [K02267]
- 109729382: cytochrome c oxidase subunit 6c [K02268]
- 109729580: cytochrome c oxidase subunit 6c [K02268]
- 109729728: cytochrome c oxidase subunit 6c [K02268]
- 109730662: cytochrome c oxidase subunit 6c [K02268]
- 109730744: cytochrome c oxidase subunit 6c [K02268]
- 109730745: cytochrome c oxidase subunit 6c [K02268]
- 109730976: cytochrome c oxidase subunit 6c [K02268]
- 109730981: cytochrome c oxidase subunit 6c [K02268]
- 109731077: cytochrome c oxidase subunit 6c [K02268]
- 109731090: cytochrome c oxidase subunit 6c [K02268]
- COX6C (109731103): cytochrome c oxidase subunit 6c [K02268]
- 109731316: cytochrome c oxidase subunit 6c [K02268]
- COX7A2 (105859388): cytochrome c oxidase subunit 7a [K02270]
- COX7A2L (105866963): cytochrome c oxidase subunit 7a [K02270]
- COX7A1 (105876884): cytochrome c oxidase subunit 7a [K02270]
- COX7B2 (105859339): cytochrome c oxidase subunit 7b [K02271]
- 109729584: cytochrome c oxidase subunit 7b [K02271]
- COX7B (109730255): cytochrome c oxidase subunit 7b [K02271]
- COX7C (109731319): cytochrome c oxidase subunit 7c [K02272]
- COX8A (109730635): cytochrome c oxidase subunit 8 [K02273]
- PSMA1 (105879995): proteasome subunit alpha type-1 isoform X1 [K02725; EC 3.4.25.1]
- PSMA2 (105858099): proteasome subunit alpha type-2 [K02726; EC 3.4.25.1]
- 105874909: 20S proteasome subunit alpha 2 [K02726; EC 3.4.25.1]
- PSMA3 (105882907): proteasome subunit alpha type-3 [K02727; EC 3.4.25.1]
- PSMA4 (105857205): proteasome subunit alpha type-4 isoform X1 [K02728; EC 3.4.25.1]
- PSMA5 (105863984): proteasome subunit alpha type-5 [K02729; EC 3.4.25.1]
- PSMA6 (105855494): proteasome subunit alpha type-6 isoform X1 [K02730; EC 3.4.25.1]
- PSMA8 (105857811): proteasome subunit alpha type-7-like [K02731; EC 3.4.25.1]
- PSMA7 (105875711): proteasome subunit alpha type-7 [K02731; EC 3.4.25.1]
- PSMB1 (105881079): proteasome subunit beta type-1 [K02732; EC 3.4.25.1]
- PSMB2 (105871755): proteasome subunit beta type-2 isoform X1 [K02734; EC 3.4.25.1]
- PSMB3 (105872134): proteasome subunit beta type-3 [K02735; EC 3.4.25.1]
- PSMB4 (105873036): proteasome subunit beta type-4 [K02736; EC 3.4.25.1]
- PSMB5 (105864735): proteasome subunit beta type-5 [K02737; EC 3.4.25.1]
- PSMB6 (105879202): proteasome subunit beta type-6 [K02738; EC 3.4.25.1]
- PSMB7 (105875178): proteasome subunit beta type-7 [K02739; EC 3.4.25.1]
- POLR2A (105877596): DNA-directed RNA polymerase II subunit RPB1 [K03006; EC 2.7.7.6]
- POLR2L (105874089): DNA-directed RNA polymerases I, II, and III subunit RPABC5 isoform X1 [K03007]
- POLR2J (105868351): DNA-directed RNA polymerase II subunit RPB11-a [K03008]
- 105881545: DNA-directed RNA polymerase II subunit RPB11-a-like [K03008]
- POLR2K (105869910): DNA-directed RNA polymerases I, II, and III subunit RPABC4 [K03009]
- POLR2B (105867844): LOW QUALITY PROTEIN: DNA-directed RNA polymerase II subunit RPB2 [K03010; EC 2.7.7.6]
- POLR2C (105863883): DNA-directed RNA polymerase II subunit RPB3 [K03011]
- POLR2D (105857519): DNA-directed RNA polymerase II subunit RPB4 [K03012]
- POLR2E (105860767): DNA-directed RNA polymerases I, II, and III subunit RPABC1 isoform X1 [K03013]
- POLR2F (105858596): DNA-directed RNA polymerases I, II, and III subunit RPABC2 [K03014]
- POLR2G (105878582): DNA-directed RNA polymerase II subunit RPB7 [K03015]
- POLR2H (105855761): DNA-directed RNA polymerases I, II, and III subunit RPABC3 isoform X1 [K03016]
- POLR2I (105876890): DNA-directed RNA polymerase II subunit RPB9 [K03017]
- PSMD2 (105855762): 26S proteasome non-ATPase regulatory subunit 2 [K03028]
- PSMD4 (105873023): 26S proteasome non-ATPase regulatory subunit 4 isoform X1 [K03029]
- PSMD14 (105855038): 26S proteasome non-ATPase regulatory subunit 14 [K03030]
- PSMD8 (105876832): 26S proteasome non-ATPase regulatory subunit 8 [K03031]
- PSMD1 (105862831): 26S proteasome non-ATPase regulatory subunit 1 [K03032]
- PSMD3 (105872092): 26S proteasome non-ATPase regulatory subunit 3 [K03033]
- PSMD12 (105861630): LOW QUALITY PROTEIN: 26S proteasome non-ATPase regulatory subunit 12 [K03035]
- PSMD11 (105855223): 26S proteasome non-ATPase regulatory subunit 11 [K03036]
- PSMD6 (105874262): 26S proteasome regulatory subunit N7 [K03037]
- 109730163: 26S proteasome regulatory subunit N7 [K03037]
- PSMD7 (105858950): 26S proteasome non-ATPase regulatory subunit 7 [K03038]
- PSMD13 (105874077): 26S proteasome non-ATPase regulatory subunit 13 [K03039]
- PSMC2 (105861556): 26S protease regulatory subunit 7 [K03061]
- PSMC1 (105876295): 26S protease regulatory subunit 4 [K03062]
- PSMC4 (105876779): 26S protease regulatory subunit 6B [K03063]
- PSMC6 (105867669): 26S protease regulatory subunit 10B [K03064]
- PSMC3 (105884689): 26S protease regulatory subunit 6A [K03065]
- PSMC5 (105861623): 26S protease regulatory subunit 8 isoform X1 [K03066]
- TBPL2 (105867722): TATA box-binding protein-like protein 2 [K03120]
- TBPL1 (105880531): TATA box-binding protein-like protein 1 [K03120]
- TBP (105881080): TATA-box-binding protein [K03120]
- TAF4B (105857808): transcription initiation factor TFIID subunit 4 [K03129]
- TAF4 (105875780): transcription initiation factor TFIID subunit 4 [K03129]
- TRAF2 (105882282): TNF receptor-associated factor 2 isoform X1 [K03173; EC 2.3.2.27]
- ND1 (26823996): NADH dehydrogenase subunit 1 [K03878; EC 7.1.1.2]
- ND2 (26823994): NADH dehydrogenase subunit 2 [K03879; EC 7.1.1.2]
- ND3 (26823995): NADH dehydrogenase subunit 3 [K03880; EC 7.1.1.2]
- ND4 (26823983): NADH dehydrogenase subunit 4 [K03881; EC 7.1.1.2]
- ND4L (26823982): NADH dehydrogenase subunit 4L [K03882; EC 7.1.1.2]
- ND5 (26823987): NADH dehydrogenase subunit 5 [K03883; EC 7.1.1.2]
- ND6 (26823993): NADH dehydrogenase subunit 6 [K03884; EC 7.1.1.2]
- NDUFS1 (105856893): NADH-ubiquinone oxidoreductase 75 kDa subunit, mitochondrial [K03934; EC 7.1.1.2]
- NDUFS2 (105873549): NADH dehydrogenase [ubiquinone] iron-sulfur protein 2, mitochondrial [K03935; EC 7.1.1.2]
- NDUFS3 (105884600): NADH dehydrogenase [ubiquinone] iron-sulfur protein 3, mitochondrial [K03936; EC 7.1.1.2]
- NDUFS4 (105867019): NADH dehydrogenase [ubiquinone] iron-sulfur protein 4, mitochondrial isoform X1 [K03937]
- NDUFS5 (105879547): NADH dehydrogenase [ubiquinone] iron-sulfur protein 5 [K03938]
- 105881169: NADH dehydrogenase (ubiquinone) Fe-S protein 5 [K03938]
- NDUFS6 (105876445): NADH dehydrogenase [ubiquinone] iron-sulfur protein 6, mitochondrial [K03939]
- NDUFS7 (105860789): NADH dehydrogenase [ubiquinone] iron-sulfur protein 7, mitochondrial isoform X1 [K03940; EC 7.1.1.2]
- NDUFS8 (105867432): NADH dehydrogenase [ubiquinone] iron-sulfur protein 8, mitochondrial isoform X1 [K03941; EC 7.1.1.2]
- NDUFV1 (105867420): NADH dehydrogenase [ubiquinone] flavoprotein 1, mitochondrial [K03942; EC 7.1.1.2]
- NDUFV2 (105860911): LOW QUALITY PROTEIN: NADH dehydrogenase [ubiquinone] flavoprotein 2, mitochondrial [K03943; EC 7.1.1.2]
- NDUFV3 (105879121): NADH dehydrogenase [ubiquinone] flavoprotein 3, mitochondrial isoform X5 [K03944]
- 105879883: NADH dehydrogenase (ubiquinone) 1 alpha subcomplex subunit 1 [K03945]
- 109729268: NADH dehydrogenase (ubiquinone) 1 alpha subcomplex subunit 1 [K03945]
- NDUFA1 (109730235): NADH dehydrogenase [ubiquinone] 1 alpha subcomplex subunit 1 [K03945]
- 109731114: NADH dehydrogenase (ubiquinone) 1 alpha subcomplex subunit 1 [K03945]
- NDUFA2 (105862566): NADH dehydrogenase [ubiquinone] 1 alpha subcomplex subunit 2 isoform X1 [K03946]
- NDUFA3 (105874716): NADH dehydrogenase [ubiquinone] 1 alpha subcomplex subunit 3 [K03947]
- COXFA4 (105867259): cytochrome c oxidase subunit NDUFA4 [K03948]
- COXFA4L2 (105877970): NADH dehydrogenase [ubiquinone] 1 alpha subcomplex subunit 4-like 2 isoform X1 [K03948]
- NDUFA5 (105864152): NADH dehydrogenase [ubiquinone] 1 alpha subcomplex subunit 5 [K03949]
- NDUFA6 (105858589): NADH dehydrogenase [ubiquinone] 1 alpha subcomplex subunit 6 [K03950]
- NDUFA7 (105885663): NADH dehydrogenase [ubiquinone] 1 alpha subcomplex subunit 7 [K03951]
- NDUFA8 (105875144): NADH dehydrogenase [ubiquinone] 1 alpha subcomplex subunit 8 [K03952]
- NDUFA9 (105881452): NADH dehydrogenase [ubiquinone] 1 alpha subcomplex subunit 9, mitochondrial [K03953]
- NDUFA10 (105866363): NADH dehydrogenase [ubiquinone] 1 alpha subcomplex subunit 10, mitochondrial [K03954]
- NDUFAB1 (105879726): acyl carrier protein, mitochondrial [K03955]
- 105882326: NADH dehydrogenase (ubiquinone) 1 alpha/beta subcomplex 1, acyl-carrier protein [K03955]
- NDUFA11 (105869653): NADH dehydrogenase [ubiquinone] 1 alpha subcomplex subunit 11 [K03956]
- NDUFB2 (105873243): NADH dehydrogenase [ubiquinone] 1 beta subcomplex subunit 2, mitochondrial [K03958]
- NDUFB3 (105856967): NADH dehydrogenase [ubiquinone] 1 beta subcomplex subunit 3 [K03959]
- NDUFB4 (105879910): NADH dehydrogenase [ubiquinone] 1 beta subcomplex subunit 4 [K03960]
- NDUFB5 (105855817): NADH dehydrogenase [ubiquinone] 1 beta subcomplex subunit 5, mitochondrial [K03961]
- NDUFB6 (105871186): NADH dehydrogenase [ubiquinone] 1 beta subcomplex subunit 6 [K03962]
- NDUFB7 (105867920): NADH dehydrogenase [ubiquinone] 1 beta subcomplex subunit 7 [K03963]
- NDUFB8 (105873650): NADH dehydrogenase [ubiquinone] 1 beta subcomplex subunit 8, mitochondrial isoform X1 [K03964]
- 105862787: NADH dehydrogenase (ubiquinone) 1 beta subcomplex subunit 9 [K03965]
- NDUFB9 (105884392): NADH dehydrogenase [ubiquinone] 1 beta subcomplex subunit 9 isoform X1 [K03965]
- NDUFB10 (105859618): NADH dehydrogenase [ubiquinone] 1 beta subcomplex subunit 10 [K03966]
- NDUFC1 (105872357): NADH dehydrogenase [ubiquinone] 1 subunit C1, mitochondrial [K03967]
- 109730487: NADH dehydrogenase (ubiquinone) 1 subunit C1 [K03967]
- NDUFC2 (105860083): NADH dehydrogenase [ubiquinone] 1 subunit C2 [K03968]
- BDNF (105860148): brain-derived neurotrophic factor isoform X1 [K04355]
- CASP8 (105856959): caspase-8 [K04398; EC 3.4.22.61]
- CASP9 (105870442): caspase-9 [K04399; EC 3.4.22.62]
- MAP3K10 (105876773): mitogen-activated protein kinase kinase kinase 10 isoform X1 [K04418; EC 2.7.11.25]
- MAP3K5 (105857227): mitogen-activated protein kinase kinase kinase 5 isoform X1 [K04426; EC 2.7.11.25]
- MAP2K7 (105885655): dual specificity mitogen-activated protein kinase kinase 7 isoform X1 [K04431; EC 2.7.12.2]
- MAPK8 (105860097): mitogen-activated protein kinase 8 isoform X1 [K04440; EC 2.7.11.24]
- MAPK10 (105864291): mitogen-activated protein kinase 8/9/10 (c-Jun N-terminal kinase) [K04440; EC 2.7.11.24]
- MAPK9 (105865754): mitogen-activated protein kinase 9 isoform X1 [K04440; EC 2.7.11.24]
- MAPK10 (105874790): mitogen-activated protein kinase 10 isoform X1 [K04440; EC 2.7.11.24]
- TP53 (105877486): cellular tumor antigen p53 [K04451]
- EP300 (105858560): histone acetyltransferase p300 [K04498; EC 2.3.1.48]
- CREBBP (105859673): CREB-binding protein isoform X1 [K04498; EC 2.3.1.48]
- HTT (105856002): huntingtin isoform X1 [K04533]
- HIP1 (105858827): huntingtin-interacting protein 1 isoform X1 [K04559]
- STX1A (105858842): syntaxin-1A isoform X1 [K04560]
- SOD2 (105868607): superoxide dismutase, Fe-Mn family [K04564; EC 1.15.1.1]
- SOD1 (105880121): superoxide dismutase [Cu-Zn] [K04565; EC 1.15.1.1]
- GRM5 (105860421): metabotropic glutamate receptor 5 isoform X1 [K04604]
- GNAQ (105868697): guanine nucleotide-binding protein G(q) subunit alpha [K04634]
- IFT57 (105878036): intraflagellar transport protein 57 [K04638]
- CLTA (105874288): clathrin light chain A isoform X1 [K04644]
- CLTB (105880464): clathrin light chain B isoform X1 [K04645]
- CLTC (105874345): clathrin heavy chain 1 isoform X1 [K04646]
- HAP1 (105872029): huntingtin-associated protein 1 isoform X1 [K04647]
- DCTN1 (105884583): dynactin subunit 1 isoform X7 [K04648]
- SP1 (105870777): transcription factor Sp1 [K04684]
- CACNA1B (105882232): voltage-dependent N-type calcium channel subunit alpha-1B isoform X1 [K04849]
- ITPR1 (105869384): LOW QUALITY PROTEIN: inositol 1,4,5-trisphosphate receptor type 1 [K04958]
- KCNJ10 (105862698): potassium inwardly-rectifying channel subfamily J member 10 [K05003]
- GRIA1 (105864722): glutamate receptor 1 isoform X1 [K05197]
- GRIA2 (105881765): glutamate receptor 2 isoform X1 [K05198]
- GRIA3 (105860711): glutamate receptor 3 isoform X1 [K05199]
- GRIA4 (105862465): glutamate receptor 4 isoform X1 [K05200]
- GRIN1 (105882219): glutamate receptor ionotropic, NMDA 1 [K05208]
- GRIN2B (105876685): glutamate receptor ionotropic, NMDA 2B [K05210]
- SLC1A2 (105866199): solute carrier family 1 (glial high affinity glutamate transporter), member 2 [K05613]
- SLC1A3 (105855461): solute carrier family 1 (glial high affinity glutamate transporter), member 3 [K05614]
- TGM2 (105866056): transglutaminase 2 [K05625; EC 2.3.2.13]
- PLCB1 (105861219): 1-phosphatidylinositol 4,5-bisphosphate phosphodiesterase beta-1 [K05858; EC 3.1.4.11]
- PLCB2 (105872433): 1-phosphatidylinositol 4,5-bisphosphate phosphodiesterase beta-2 isoform X1 [K05858; EC 3.1.4.11]
- PLCB3 (105878468): 1-phosphatidylinositol 4,5-bisphosphate phosphodiesterase beta-3 [K05858; EC 3.1.4.11]
- PLCB4 (105880040): 1-phosphatidylinositol 4,5-bisphosphate phosphodiesterase beta-4 [K05858; EC 3.1.4.11]
- VDAC1 (105869973): voltage-dependent anion-selective channel protein 1 [K05862]
- SLC25A5 (105857293): LOW QUALITY PROTEIN: ADP/ATP translocase 2 [K05863]
- 105860211: ADP/ATP translocase 2 [K05863]
- SLC25A6 (105870811): ADP/ATP translocase 3 [K05863]
- SLC25A4 (105882495): ADP/ATP translocase 1 [K05863]
- SLC25A31 (105885820): ADP/ATP translocase 4 [K05863]
- CREB1 (105864304): cyclic AMP-responsive element-binding protein 1 isoform X1 [K05870]
- HDAC2 (105864982): LOW QUALITY PROTEIN: histone deacetylase 2 [K06067; EC 3.5.1.98]
- HDAC1 (105871810): histone deacetylase 1 isoform X1 [K06067; EC 3.5.1.98]
- ADRM1 (105875718): proteasomal ubiquitin receptor ADRM1 isoform X1 [K06691]
- PSMD9 (105880905): 26S proteasome non-ATPase regulatory subunit 9 [K06693]
- PPARGC1A (105856056): peroxisome proliferator-activated receptor gamma coactivator 1-alpha isoform X1 [K07202]
- MTOR (105886039): serine/threonine-protein kinase mTOR isoform X1 [K07203; EC 2.7.11.1]
- TUBA4A (105857673): tubulin alpha-4A chain [K07374]
- TUBAL3 (105858209): tubulin alpha chain-like 3 [K07374]
- 105860065: tubulin alpha-8 chain [K07374]
- TUBA8 (105861860): tubulin alpha-8 chain [K07374]
- 105869479: tubulin alpha-1A chain-like isoform X1 [K07374]
- TUBA1A (105869496): tubulin alpha-1A chain [K07374]
- TUBA1C (105869504): tubulin alpha-1C chain [K07374]
- 105877774: tubulin alpha-3 chain [K07374]
- TUBB (105855398): tubulin beta chain [K07375]
- TUBB6 (105860986): tubulin beta-6 chain isoform X1 [K07375]
- TUBB4A (105869676): tubulin beta-4A chain [K07375]
- 105873482: tubulin beta-2A chain isoform X1 [K07375]
- TUBB1 (105874513): tubulin beta-1 chain [K07375]
- 105877917: tubulin beta chain-like [K07375]
- TUBB4B (105882254): tubulin beta-4B chain [K07375]
- ULK2 (105856303): serine/threonine-protein kinase ULK2 isoform X1 [K08269; EC 2.7.11.1]
- ATG13 (105885072): autophagy-related protein 13 isoform X1 [K08331]
- PIK3R4 (105872695): phosphoinositide 3-kinase regulatory subunit 4 isoform X1 [K08333; EC 2.7.11.1]
- BECN1 (105859442): beclin-1 isoform X1 [K08334]
- PPARG (105882670): peroxisome proliferator-activated receptor gamma isoform X2 [K08530]
- CYCS (105875906): cytochrome c [K08738]
- 105876468: cytochrome c [K08738]
- 105883029: cytochrome c [K08738]
- UCP1 (105881873): mitochondrial brown fat uncoupling protein 1 [K08769]
- ERN1 (105861700): serine/threonine-protein kinase/endoribonuclease IRE1 isoform X1 [K08852; EC 2.7.11.1, 3.1.26.-]
- CREB5 (105855129): cyclic AMP-responsive element-binding protein 5 [K09047]
- CREB3L2 (105859108): cyclic AMP-responsive element-binding protein 3-like protein 2 [K09048]
- CREB3L3 (105873936): cyclic AMP-responsive element-binding protein 3-like protein 3 isoform X1 [K09048]
- CREB3 (105874305): cyclic AMP-responsive element-binding protein 3 [K09048]
- CREB3L1 (105885209): cyclic AMP-responsive element-binding protein 3-like protein 1 isoform X1 [K09048]
- CREB3L4 (105885942): cyclic AMP-responsive element-binding protein 3-like protein 4 [K09048]
- REST (105867870): RE1-silencing transcription factor [K09222]
- PPIF (105870127): peptidyl-prolyl cis-trans isomerase F, mitochondrial [K09565; EC 5.2.1.8]
- BBC3 (105869584): bcl-2-binding component 3 isoform X2 [K10132]
- KIF5C (105857620): kinesin heavy chain [K10396; EC 5.6.1.3]
- KIF5A (105877979): kinesin heavy chain isoform X1 [K10396; EC 5.6.1.3]
- KIF5B (105881706): kinesin-1 heavy chain [K10396; EC 5.6.1.3]
- 105861075: kinesin light chain 1 [K10407]
- KLC2 (105867447): kinesin light chain 2 [K10407]
- KLC3 (105869527): kinesin light chain 3 isoform X1 [K10407]
- KLC4 (105875830): kinesin light chain 4 isoform X1 [K10407]
- DNAH8 (105861424): dynein heavy chain 8, axonemal [K10408]
- DNAH14 (105863729): LOW QUALITY PROTEIN: dynein heavy chain 14, axonemal [K10408]
- DNAH17 (105866712): dynein heavy chain 17, axonemal [K10408]
- DNAH1 (105875044): dynein heavy chain 1, axonemal isoform X1 [K10408]
- DNAH11 (105875939): dynein heavy chain 11, axonemal [K10408]
- DNAH6 (105876574): dynein heavy chain 6, axonemal isoform X1 [K10408]
- DNAH2 (105877376): dynein heavy chain 2, axonemal isoform X1 [K10408]
- DNAH7 (105877921): dynein heavy chain 7, axonemal isoform X1 [K10408]
- DNAH9 (105878285): LOW QUALITY PROTEIN: dynein heavy chain 9, axonemal [K10408]
- DNAH10 (105880824): dynein heavy chain 10, axonemal [K10408]
- DNAH3 (105885311): dynein heavy chain 3, axonemal [K10408]
- DNAH5 (105885375): dynein heavy chain 5, axonemal isoform X1 [K10408]
- DNAI1 (105874348): dynein intermediate chain 1, axonemal [K10409]
- DNALI1 (105879573): LOW QUALITY PROTEIN: axonemal dynein light intermediate polypeptide 1 [K10410]
- DNAL1 (105858419): dynein light chain 1, axonemal isoform X1 [K10411]
- DNAL4 (105858621): dynein light chain 4, axonemal isoform X1 [K10412]
- DCTN2 (105877983): dynactin subunit 2 isoform X1 [K10424]
- DCTN3 (105874344): dynactin subunit 3 isoform X1 [K10425]
- DCTN4 (105885876): dynactin subunit 4 isoform X1 [K10426]
- DCTN5 (105879725): dynactin subunit 5 [K10427]
- DCTN6 (105882061): dynactin subunit 6 [K10428]
- SEM1 (105867274): 26S proteasome complex subunit DSS1 [K10881]
- DNAI2 (105878894): dynein intermediate chain 2, axonemal [K11143]
- NDUFB11 (105862994): NADH dehydrogenase [ubiquinone] 1 beta subcomplex subunit 11, mitochondrial [K11351]
- NDUFA12 (105877076): NADH dehydrogenase [ubiquinone] 1 alpha subcomplex subunit 12 [K11352]
- NDUFA13 (105858346): NADH dehydrogenase [ubiquinone] 1 alpha subcomplex subunit 13 [K11353]
- SIN3A (105854832): paired amphipathic helix protein Sin3a [K11644]
- AP2A1 (105865668): AP-2 complex subunit alpha-1 isoform X1 [K11824]
- AP2A2 (105874056): AP-2 complex subunit alpha-2 [K11824]
- AP2B1 (105883206): AP-2 complex subunit beta isoform X1 [K11825]
- AP2M1 (105855773): AP-2 complex subunit mu isoform X1 [K11826]
- AP2S1 (105869576): AP-2 complex subunit sigma [K11827]
- DLG4 (105877910): disks large homolog 4 isoform X1 [K11828]
- RCOR1 (105861091): REST corepressor 1 [K11829]
- TFAM (105870281): transcription factor A, mitochondrial [K11830]
- NRF1 (105884861): nuclear respiratory factor 1 isoform X1 [K11831]
- VDAC2 (105866328): voltage-dependent anion-selective channel protein 2 isoform X1 [K15040]
- VDAC3 (105878143): voltage-dependent anion-selective channel protein 3 isoform X1 [K15041]
- ACTR1A (105874296): alpha-centractin [K16575]
- ACTR1B (105883658): beta-centractin [K16575]
- 105860188: LOW QUALITY PROTEIN: actin-related protein 10-like [K16576]
- ACTR10 (105882889): actin-related protein 10 [K16576]
- RB1CC1 (105885261): RB1-inducible coiled-coil protein 1 isoform X1 [K17589]
- ATG14 (105867661): beclin 1-associated autophagy-related key regulator isoform X1 [K17889]
- ATG2A (105878494): autophagy-related protein 2 homolog A isoform X1 [K17906]
- ATG2B (105885803): autophagy-related protein 2 homolog B isoform X1 [K17906]
- WIPI1 (105861685): WD repeat domain phosphoinositide-interacting protein 1 [K17908]
- WIPI2 (105868428): WD repeat domain phosphoinositide-interacting protein 2 isoform X1 [K17908]
- AMBRA1 (105885026): activating molecule in BECN1-regulated autophagy protein 1 isoform X1 [K17985]
- ATG101 (105870326): autophagy-related protein 101 [K19730]
- NRBF2 (105870250): nuclear receptor-binding factor 2 isoform X1 [K21246]
- ULK1 (105879455): serine/threonine-protein kinase ULK1 [K21357; EC 2.7.11.1]
